Organism: Prasinoderma coloniale
Source: MapMan bin assignment (PLAZA 5.0)

Genes assigned to this bin (1):
- PRCOL_00004831

MapMan bin: RNA biosynthesis > RNA polymerase I-dependent transcription > basal transcription factor (TFIa/RRN3)
Identifier: 15.2.1
Parent bin: RNA biosynthesis > RNA polymerase I-dependent transcription
